L-threonine biosynthesis in Truepera radiovictrix DSM 17093

Class: Amino-acid biosynthesis. Proteins placed by automatic annotation (unreviewed entries).

Sub-pathway: L-threonine from L-aspartate
Step 1 of 5: aspartate kinase (EC 2.7.2.4). Genes: Trad_0977 (D7CUW5)
  L-aspartate + ATP = 4-phospho-L-aspartate + ADP [RHEA:23776]
Step 2 of 5: aspartate-semialdehyde dehydrogenase (EC 1.2.1.11). Genes: asd (Trad_0289, D7CR29)
  L-aspartate 4-semialdehyde + phosphate + NADP(+) = 4-phospho-L-aspartate + NADPH + H(+) [RHEA:24284]
Step 3 of 5: homoserine dehydrogenase (EC 1.1.1.3). Genes: Trad_2552 (D7CTW1)
  L-homoserine + NADP(+) = L-aspartate 4-semialdehyde + NADPH + H(+) [RHEA:15761]
Step 4 of 5: homoserine kinase (EC 2.7.1.39). Genes: thrB (Trad_2370, D7CT16)
  L-homoserine + ATP = O-phospho-L-homoserine + ADP + H(+) [RHEA:13985]
Step 5 of 5: threonine synthase (EC 4.2.3.1). Genes: Trad_2551 (D7CTW0)
  O-phospho-L-homoserine + H2O = L-threonine + phosphate [RHEA:10840]
